Transport, Outer Membrane in Bifidobacterium psychraerophilum LMG 21775
Subsystem of EMBL GEMs Bifidobacterium psychraerophilum LMG 21775, a genome-scale metabolic model of Bifidobacterium psychraerophilum LMG 21775. It holds 6 reactions and 1 gene.
The model file names no subsystems; reactions are grouped by the subsystem or pathway that their identifiers have in BiGG, VMH, KEGG or MetaCyc, so a group may be only a fragment of its pathway.

1. 3,4DHBZt2 (3_4DHBZt2)
   3,4-Dihydroxybenzoate [extracellular space] <-> 3,4-Dihydroxybenzoate [periplasm]

2. 3OXOADPt LPAREN ex RPAREN (3OXOADPt_ex)
   3-Oxoadipate [extracellular space] <-> 3-Oxoadipate [periplasm]

3. Arsenate transporter (extracellular to periplasm) (ASO4tex)
   Arsenate [extracellular space] <-> Arsenate [periplasm]

4. Fe-enterobactin transport via ton system (extracellular) (FEENTERtonex)
   Fe-enterobactin [extracellular space] + H+ [periplasm] -> H+ [cytosol] + Fe-enterobactin [periplasm]

5. 4-hydroxyphenylacetate transport via diffusion (extracellular to periplasm) (HPAtex)
   4-Hydroxyphenylacetate [extracellular space] <-> 4-Hydroxyphenylacetate [periplasm]
   Genes: WP_081884311.1

6. Salmochelin S4 Fe III transport via ton system extracellular (SALCHS4FEtonex)
   H+ [periplasm] + Salmochelin-S4-Fe-III [extracellular space] -> H+ [cytosol] + Salmochelin-S4-Fe-III [periplasm]